XMP biosynthesis via salvage pathway in Leuconostoc fallax

Class: Purine metabolism. Proteins placed by automatic annotation (unreviewed entries).

Sub-pathway: XMP from xanthine
Step 1 of 1: xanthine phosphoribosyltransferase (EC 2.4.2.22). Genes: xpt (C5L23_001628, A0A4V3A2S8)
  XMP + diphosphate = xanthine + 5-phospho-alpha-D-ribose 1-diphosphate [RHEA:10800]
